A KEGG organism pathway
Organism: Acinonyx jubatus (cheetah) (Eukaryotes > Animals > Mammals > Carnivora)
Derived from the reference map by orthology, which does not show that the pathway is active here.

[Interactions and regulation (reference wiring, genes placed by orthology)]
- RALA/RALB activates PLD2/PLD1.
- PLD2/PLD1 activates Phosphatidate.
- Phosphatidate activates MTOR, SPHK1/SPHK2, RAF1 and PIP5K1B/PIP5K1A/PIP5K1C.
- RAF1 activates MAP2K1/MAP2K2 by phosphorylation.
- MAP2K1/MAP2K2 activates MAPK3/MAPK1 by phosphorylation.
- SPHK1/SPHK2 activates Sphingosine 1-phosphate.
- PIP5K1B/PIP5K1A/PIP5K1C activates 1-Phosphatidyl-D-myo-inositol 4,5-bisphosphate.
- 1-Phosphatidyl-D-myo-inositol 4,5-bisphosphate activates PLD2/PLD1.
- EGF activates EGFR group (EGFR, PDGFRA, PDGFRB, KIT, INSR).
- EGFR group activates GRB2, SHC1 group (SHC1, SHC2, SHC3, SHC4), GAB1/GAB2, PTPN11/106988776 [PTPN11] and PIK3CA group (PIK3CA, PIK3CB, PIK3CD, PIK3R2, PIK3R3, PIK3R1).
- SHC1 group activates SOS1/SOS2.
- SOS1/SOS2 activates HRAS group (HRAS, KRAS, NRAS, MRAS, RRAS, RRAS2).
- GRB2 activates SOS1/SOS2.
- PTPN11/106988776 [PTPN11] activates SOS1/SOS2.
- GAB1/GAB2 activates SOS1/SOS2.
- PIK3CA group activates Phosphatidylinositol-3,4,5-trisphosphate.
- Phosphatidylinositol-3,4,5-trisphosphate activates AKT3/AKT2/AKT1, ARF1/ARF6/106988845 [ARF1_2] and RHOA.
- AKT3/AKT2/AKT1 inhibits TSC1/TSC2 by phosphorylation.
- TSC1/TSC2 inhibits RHEB.
- RHEB activates MTOR.
- RHOA activates PLD2/PLD1.
- ARF1/ARF6/106988845 [ARF1_2] activates PLD2/PLD1.
- PDGFA group (PDGFA, PDGFB, PDGFC, PDGFD) activates EGFR group.
- KITLG activates EGFR group.
- INS activates EGFR group.
- PLCG1/PLCG2 activates D-myo-Inositol 1,4,5-trisphosphate and Diacylglycerol.
- Diacylglycerol activates PRKCA.
- PRKCA activates PLD2/PLD1.
- F2 activates AGTR1 group (AGTR1, GRM1, GRM2, GRM3, GRM4, GRM5, GRM6, GRM7, GRM8, AVPR1A, AVPR1B, AVPR2, LPAR1, LPAR2, LPAR3, LPAR4, LPAR5, LPAR6, PTGFR, CXCR2, 106970076 [CXCR1]).
- AGTR1 group indirectly activates PLCB2 group (PLCB2, PLCB4, PLCB1, PLCB3).
- AGTR1 group activates GNA12, GNA13 and 106969924 [GNAS]/106969942 [GNAS].
- GNA12 activates PTK2B.
- PTK2B activates RHOA.
- PLCB2 group activates Diacylglycerol.
- 106969924 [GNAS]/106969942 [GNAS] activates ADCY1 group (ADCY1, ADCY2, ADCY3, ADCY4, ADCY5, ADCY6, ADCY7, ADCY8, ADCY9).
- ADCY1 group activates 3',5'-Cyclic AMP.
- 3',5'-Cyclic AMP activates RAPGEF3/RAPGEF4.
- RAPGEF3/RAPGEF4 activates RRAS/RRAS2.
- RRAS/RRAS2 activates PLD2/PLD1.
- GNA13 activates PIK3CG/PIK3R6/PIK3R5.
- PIK3CG/PIK3R6/PIK3R5 activates Phosphatidylinositol-3,4,5-trisphosphate.
- Phosphatidylinositol-3,4,5-trisphosphate activates CYTH4 group (CYTH4, CYTH1, CYTH3, CYTH2).
- CYTH4 group activates ARF1/106988845 [ARF1_2].
- ARF1/106988845 [ARF1_2] activates PLD2/PLD1.
- AGT activates AGTR1 group.
- FCER1A group (FCER1A, FCER1G, 106977875 [MS4A2], 106977917 [MS4A2]) activates FYN and SYK.
- FYN activates GAB2 by phosphorylation.
- GAB2 activates PIK3CA group.
- SYK activates GAB2 by phosphorylation.
- AVP activates AGTR1 group.
- Prostaglandin F2alpha activates AGTR1 group.
- 1-Acyl-sn-glycerol 3-phosphate activates AGTR1 group.
- L-Glutamate activates AGTR1 group.
- CXCL8 activates AGTR1 group.

[Genes]
- PIP5K1B (106968162): phosphatidylinositol 4-phosphate 5-kinase type-1 beta isoform X2 [K00889; EC 2.7.1.68]
- PIP5K1A (106979654): phosphatidylinositol 4-phosphate 5-kinase type-1 alpha isoform X1 [K00889; EC 2.7.1.68]
- PIP5K1C (106982132): phosphatidylinositol 4-phosphate 5-kinase type-1 gamma isoform X3 [K00889; EC 2.7.1.68]
- DGKG (106968025): diacylglycerol kinase gamma isoform X1 [K00901; EC 2.7.1.107]
- DGKB (106971339): diacylglycerol kinase beta isoform X5 [K00901; EC 2.7.1.107]
- DGKK (106975277): diacylglycerol kinase kappa [K00901; EC 2.7.1.107]
- DGKI (106975693): diacylglycerol kinase iota isoform X1 [K00901; EC 2.7.1.107]
- DGKD (106975900): diacylglycerol kinase delta isoform X2 [K00901; EC 2.7.1.107]
- DGKH (106977691): diacylglycerol kinase eta isoform X1 [K00901; EC 2.7.1.107]
- DGKZ (106978037): diacylglycerol kinase zeta isoform X2 [K00901; EC 2.7.1.107]
- DGKQ (106981829): diacylglycerol kinase theta [K00901; EC 2.7.1.107]
- DGKA (106986915): diacylglycerol kinase alpha isoform X3 [K00901; EC 2.7.1.107]
- DGKE (106989929): diacylglycerol kinase epsilon [K00901; EC 2.7.1.107]
- PIK3CA (106973880): phosphatidylinositol 4,5-bisphosphate 3-kinase catalytic subunit alpha isoform [K00922; EC 2.7.1.153]
- PIK3CB (106984265): phosphatidylinositol 4,5-bisphosphate 3-kinase catalytic subunit beta isoform isoform X1 [K00922; EC 2.7.1.153]
- PIK3CD (106984896): phosphatidylinositol 4,5-bisphosphate 3-kinase catalytic subunit delta isoform isoform X1 [K00922; EC 2.7.1.153]
- PLPP3 (106975062): phospholipid phosphatase 3 isoform X1 [K01080; EC 3.1.3.4, 3.1.3.113, 3.1.3.114, 3.1.3.115]
- PLPP2 (106978113): phospholipid phosphatase 2 isoform X1 [K01080; EC 3.1.3.4, 3.1.3.113, 3.1.3.114, 3.1.3.115]
- PLPP1 (106987316): phospholipid phosphatase 1 isoform X1 [K01080; EC 3.1.3.4, 3.1.3.113, 3.1.3.114, 3.1.3.115]
- PLD2 (106972398): phospholipase D2 [K01115; EC 3.1.4.4]
- PLD1 (106990052): phospholipase D1 isoform X1 [K01115; EC 3.1.4.4]
- PLCG1 (106974495): 1-phosphatidylinositol 4,5-bisphosphate phosphodiesterase gamma-1 isoform X1 [K01116; EC 3.1.4.11]
- F2 (106978029): prothrombin [K01313; EC 3.4.21.5]
- DNM1 (106966310): dynamin-1 isoform X2 [K01528; EC 3.6.5.5]
- DNM3 (106979840): dynamin-3 [K01528; EC 3.6.5.5]
- PIK3R2 (106969150): phosphatidylinositol 3-kinase regulatory subunit beta [K02649]
- PIK3R3 (106973297): LOW QUALITY PROTEIN: phosphatidylinositol 3-kinase regulatory subunit gamma [K02649]
- PIK3R1 (106976917): phosphatidylinositol 3-kinase regulatory subunit alpha isoform X2 [K02649]
- PRKCA (106975306): protein kinase C alpha type isoform X1 [K02677; EC 2.7.11.13]
- HRAS (106987957): GTPase HRas isoform X1 [K02833]
- SOS1 (106978987): son of sevenless [K03099]
- SOS2 (106989073): son of sevenless [K03099]
- AGTR1 (106975222): type-1 angiotensin II receptor [K04166]
- 106970076: C-X-C chemokine receptor type 2 [K04175]
- AVPR1A (106981363): vasopressin V1a receptor [K04226]
- AVPR1B (106972892): vasopressin V1b receptor [K04227]
- AVPR2 (113597384): vasopressin V2 receptor isoform X1 [K04228]
- PTGFR (106969743): prostaglandin F2-alpha receptor isoform X1 [K04262]
- LPAR6 (106971998): lysophosphatidic acid receptor 6 [K04273]
- LPAR4 (106987200): lysophosphatidic acid receptor 4 [K04275]
- LPAR1 (106971772): lysophosphatidic acid receptor 1 [K04289]
- LPAR2 (106969061): lysophosphatidic acid receptor 2 [K04291]
- LPAR3 (106973342): lysophosphatidic acid receptor 3 isoform X1 [K04294]
- GNA12 (106984497): guanine nucleotide-binding protein subunit alpha-12 isoform X1 [K04346]
- RAPGEF4 (106987935): rap guanine nucleotide exchange factor 4 isoform X1 [K04351]
- EGF (106983657): epidermal growth factor [K04357]
- PDGFA (106966514): platelet-derived growth factor subunit A [K04359]
- EGFR (106976977): epidermal growth factor receptor isoform X1 [K04361; EC 2.7.10.1]
- PDGFRA (106983998): platelet-derived growth factor receptor alpha [K04363; EC 2.7.10.1]
- GRB2 (106987795): growth factor receptor-bound protein 2 isoform X1 [K04364]
- RAF1 (106977129): RAF proto-oncogene serine/threonine-protein kinase isoform X1 [K04366; EC 2.7.11.1]
- MAP2K1 (106980282): dual specificity mitogen-activated protein kinase kinase 1 isoform X2 [K04368; EC 2.7.12.2]
- MAP2K2 (106975474): dual specificity mitogen-activated protein kinase kinase 2 [K04369; EC 2.7.12.2]
- MAPK3 (106969232): mitogen-activated protein kinase 3 isoform X2 [K04371; EC 2.7.11.24]
- MAPK1 (106990008): mitogen-activated protein kinase 1 [K04371; EC 2.7.11.24]
- AKT3 (106975558): RAC-gamma serine/threonine-protein kinase isoform X2 [K04456; EC 2.7.11.1]
- AKT2 (106979622): RAC-beta serine/threonine-protein kinase isoform X1 [K04456; EC 2.7.11.1]
- AKT1 (106985046): RAC-alpha serine/threonine-protein kinase [K04456; EC 2.7.11.1]
- RHOA (106979239): transforming protein RhoA [K04513]
- INS (113595531): insulin [K04526]
- INSR (106979040): insulin receptor isoform X1 [K04527; EC 2.7.10.1]
- GRM1 (106965803): metabotropic glutamate receptor 1 isoform X1 [K04603]
- GRM5 (106967780): LOW QUALITY PROTEIN: metabotropic glutamate receptor 5 [K04604]
- GRM2 (106987051): metabotropic glutamate receptor 2 isoform X6 [K04605]
- GRM3 (106971747): metabotropic glutamate receptor 3 isoform X1 [K04606]
- GRM4 (106976074): metabotropic glutamate receptor 4 isoform X1 [K04607]
- GRM6 (106970122): metabotropic glutamate receptor 6 [K04608]
- GRM7 (106984177): metabotropic glutamate receptor 7 isoform X1 [K04609]
- GRM8 (106986651): metabotropic glutamate receptor 8 isoform X1 [K04610]
- 106969924: neuroendocrine secretory protein 55 [K04632]
- 106969942: guanine nucleotide-binding protein G(s) subunit alpha isoform X1 [K04632]
- GNA13 (106975340): guanine nucleotide-binding protein subunit alpha-13 isoform X1 [K04639]
- SPHK1 (106987762): sphingosine kinase 1 [K04718; EC 2.7.1.91]
- SPHK2 (106988651): sphingosine kinase 2 isoform X1 [K04718; EC 2.7.1.91]
- CXCR2 (106970115): C-X-C chemokine receptor type 2 isoform X1 [K05050]
- PDGFRB (106985388): platelet-derived growth factor receptor beta isoform X1 [K05089; EC 2.7.10.1]
- KIT (106983989): mast/stem cell growth factor receptor Kit isoform X1 [K05091; EC 2.7.10.1]
- AVP (113602483): vasopressin-neurophysin 2-copeptin [K05242]
- PDGFC (106974876): platelet derived growth factor C/D [K05450]
- PDGFD (106976474): platelet derived growth factor C/D [K05450]
- KITLG (106976559): KIT ligand [K05461]
- FYN (106968910): tyrosine-protein kinase Fyn isoform X1 [K05703; EC 2.7.10.2]
- SYK (106976132): tyrosine-protein kinase SYK isoform X1 [K05855; EC 2.7.10.2]
- PLCB2 (106968579): 1-phosphatidylinositol 4,5-bisphosphate phosphodiesterase beta-2 isoform X1 [K05858; EC 3.1.4.11]
- PLCB4 (106976431): 1-phosphatidylinositol 4,5-bisphosphate phosphodiesterase beta-4 isoform X1 [K05858; EC 3.1.4.11]
- PLCB1 (106976432): 1-phosphatidylinositol 4,5-bisphosphate phosphodiesterase beta-1 isoform X1 [K05858; EC 3.1.4.11]
- PLCB3 (106981698): 1-phosphatidylinositol 4,5-bisphosphate phosphodiesterase beta-3 isoform X1 [K05858; EC 3.1.4.11]
- PLCG2 (106984018): 1-phosphatidylinositol 4,5-bisphosphate phosphodiesterase gamma-2 isoform X1 [K05859; EC 3.1.4.11]
- PTK2B (106973108): protein-tyrosine kinase 2-beta isoform X2 [K05871; EC 2.7.10.2]
- SHC1 (106988382): SHC-transforming protein 1 isoform X1 [K06279]
- MTOR (106984907): serine/threonine-protein kinase mTOR isoform X2 [K07203; EC 2.7.11.1]
- TSC1 (106985348): tuberous sclerosis 1 [K07206]
- TSC2 (106982748): tuberous sclerosis 2 [K07207]
- RHEB (106969555): Ras homolog enriched in brain [K07208]
- PTPN11 (106982085): tyrosine-protein phosphatase non-receptor type 11 isoform X1 [K07293; EC 3.1.3.48]
- 106988776: tyrosine-protein phosphatase non-receptor type 11-like isoform X1 [K07293; EC 3.1.3.48]
- KRAS (106968778): GTPase KRas isoform X1 [K07827]
- NRAS (106969596): GTPase NRas [K07828]
- RRAS (106983109): Ras-related protein R-Ras [K07829]
- RRAS2 (106971853): ras-related protein R-Ras2 isoform X2 [K07830]
- MRAS (106976712): Ras-related protein M-Ras [K07831]
- RALA (106974372): ras-related protein Ral-A [K07834]
- RALB (106966391): ras-related protein Ral-B [K07835]
- ARF1 (106985223): ADP-ribosylation factor 1 [K07937]
- 106988845: ADP-ribosylation factor 2 isoform X1 [K07937]
- ARF6 (106989075): ADP-ribosylation factor 6 [K07941]
- FCER1G (106978536): high affinity immunoglobulin epsilon receptor subunit gamma [K07983]
- RAPGEF3 (106969310): rap guanine nucleotide exchange factor 3 isoform X2 [K08014]
- ADCY1 (106968223): adenylate cyclase type 1 [K08041; EC 4.6.1.1]
- ADCY2 (106971248): adenylate cyclase type 2 isoform X1 [K08042; EC 4.6.1.1]
- ADCY3 (106989109): adenylate cyclase type 3 isoform X1 [K08043; EC 4.6.1.1]
- ADCY4 (106987869): adenylate cyclase type 4 isoform X5 [K08044; EC 4.6.1.1]
- ADCY5 (106984082): adenylate cyclase type 5 isoform X1 [K08045; EC 4.6.1.1]
- ADCY6 (106969297): adenylate cyclase type 6 isoform X1 [K08046; EC 4.6.1.1]
- ADCY7 (106985835): adenylate cyclase type 7 isoform X4 [K08047; EC 4.6.1.1]
- ADCY8 (106976879): adenylate cyclase type 8 isoform X1 [K08048; EC 4.6.1.1]
- ADCY9 (106978803): adenylate cyclase type 9 [K08049; EC 4.6.1.1]
- FCER1A (106987156): high affinity immunoglobulin epsilon receptor subunit alpha [K08089]
- 106977875: membrane-spanning 4-domains subfamily A member 3-like [K08090]
- 106977917: high affinity immunoglobulin epsilon receptor subunit beta [K08090]
- GAB2 (106980802): GRB2-associated-binding protein 2 [K08091]
- LPAR5 (106965444): lysophosphatidic acid receptor 5 [K08390]
- GAB1 (106983704): GRB2-associated-binding protein 1 isoform X1 [K09593]
- AGT (106983558): angiotensinogen [K09821]
- CXCL8 (106982166): interleukin 8 [K10030]
- AGPAT1 (106983492): 1-acyl-sn-glycerol-3-phosphate acyltransferase alpha isoform X3 [K13509; EC 2.3.1.51]
- AGPAT2 (106989564): 1-acyl-sn-glycerol-3-phosphate acyltransferase beta isoform X1 [K13509; EC 2.3.1.51]
- AGPAT4 (106985035): 1-acyl-sn-glycerol-3-phosphate acyltransferase delta isoform X1 [K13523; EC 2.3.1.51, 2.3.1.-]
- AGPAT3 (106985654): 1-acyl-sn-glycerol-3-phosphate acyltransferase gamma [K13523; EC 2.3.1.51, 2.3.1.-]
- PLA2G4E (106968512): cytosolic phospholipase A2 epsilon isoform X1 [K16342; EC 3.1.1.4]
- 106968514: cytosolic phospholipase A2 beta isoform X1 [K16342; EC 3.1.1.4]
- PLA2G4F (106968562): cytosolic phospholipase A2 zeta isoform X1 [K16342; EC 3.1.1.4]
- PLA2G4D (106968584): cytosolic phospholipase A2 delta [K16342; EC 3.1.1.4]
- PLA2G4A (106977949): cytosolic phospholipase A2 isoform X1 [K16342; EC 3.1.1.4]
- PDGFB (106981002): platelet-derived growth factor subunit B [K17386]
- SHC2 (106978092): SHC-transforming protein 2 isoform X1 [K17447]
- SHC3 (106987970): SHC-transforming protein 3 [K17448]
- SHC4 (106967221): SHC-transforming protein 4 isoform X1 [K17449]
- CYTH4 (106981027): cytohesin-4 isoform X2 [K18441]
- CYTH1 (106981915): cytohesin-1 isoform X1 [K18441]
- CYTH3 (106982607): cytohesin-3 isoform X1 [K18441]
- CYTH2 (106986958): cytohesin-2 isoform X1 [K18441]
- AGPAT5 (106981987): 1-acyl-sn-glycerol-3-phosphate acyltransferase epsilon [K19007; EC 2.3.1.51]
- PIK3CG (106987833): phosphatidylinositol 4,5-bisphosphate 3-kinase catalytic subunit gamma isoform isoform X1 [K21289; EC 2.7.1.153]
- PIK3R6 (106972459): phosphoinositide 3-kinase regulatory subunit 6 isoform X1 [K21290]
- PIK3R5 (106972460): phosphoinositide 3-kinase regulatory subunit 5 isoform X1 [K21290]
- DNM2 (106983916): dynamin-2 isoform X1 [K23484; EC 3.6.5.5]

The pathway described above: Phospholipase D signaling pathway - Acinonyx jubatus (cheetah)
KEGG pathway aju04072
Class: Environmental Information Processing > Signal transduction
